Pathway: Vancomycin resistance - Promicromonospora sp. Populi
KEGG pathway prou01502
Organism: Promicromonospora sp. Populi (Prokaryotes > Bacteria > Actinomycetota > Promicromonospora)
Derived from the reference map by orthology, which does not show that the pathway is active here.
Only part of this genome's gene assignments is listed here.
Class: Human Diseases > Drug resistance: antimicrobial

Genes
mraY (AB1046_01560): phospho-N-acetylmuramoyl-pentapeptide-transferase [K01000; EC 2.7.8.13]
alr (AB1046_20090): alanine racemase [K01775; EC 5.1.1.1]
murF (AB1046_01555): UDP-N-acetylmuramoyl-tripeptide--D-alanyl-D-alanine ligase [K01929; EC 6.3.2.10]
vanX (AB1046_02745): zinc D-Ala-D-Ala dipeptidase [K08641; EC 3.4.13.22]
vanA (AB1046_02750): D-alanine---(R)-lactate ligase [K15739; EC 6.1.2.1]
